FAD biosynthesis in Planococcus plakortidis

Class: Cofactor biosynthesis. Proteins placed by automatic annotation (unreviewed entries).

Sub-pathway: FAD from FMN
Step 1 of 1: FAD synthase (EC 2.7.7.2); riboflavin kinase (EC 2.7.1.26). Genes: BBI15_05165 (A0A1C7E7F2)
  FMN + ATP + H(+) = FAD + diphosphate [RHEA:17237]
  riboflavin + ATP = FMN + ADP + H(+) [RHEA:14357]
